AMP biosynthesis via salvage pathway in Novipirellula artificiosorum

Class: Purine metabolism. Proteins placed by automatic annotation (unreviewed entries).

Sub-pathway: AMP from adenine
Step 1 of 1: adenine phosphoribosyltransferase (EC 2.4.2.7). Genes: apt (Poly41_15100, A0A5C6DWF4)
  AMP + diphosphate = 5-phospho-alpha-D-ribose 1-diphosphate + adenine [RHEA:16609]

Not placed at a step:
Other members. Genes: iolC_2 (Poly41_42780, A0A5C6DGM6)
